Propanoate degradation in Tatumella ptyseos ATCC 33301

Class: Organic acid metabolism. Proteins placed by automatic annotation (unreviewed entries).

Member: aconitate hydratase (EC 4.2.1.3); 2-methylisocitrate dehydratase (EC 4.2.1.99). Genes: acnB (GTPT_1205, A0A085JJM6)
  citrate = D-threo-isocitrate [RHEA:10336]
  (2S,3R)-3-hydroxybutane-1,2,3-tricarboxylate = 2-methyl-cis-aconitate + H2O [RHEA:17941]
